Betaine biosynthesis via choline pathway in Cohaesibacter gelatinilyticus

Class: Amine and polyamine biosynthesis. Proteins placed by automatic annotation (unreviewed entries).

Other members. Genes: betI (SAMN06265368_1961, A0A285NMV4)
